# Cucsa.391680 targets

Organism: Cucumis sativus
Source: PlantRegMap
Method: promoter scan with the factor's binding motif, no further support

Genes with the motif in their promoter (1275):
Cucsa.003220, Cucsa.003830, Cucsa.003940, Cucsa.004230, Cucsa.004600, Cucsa.004640, Cucsa.005110, Cucsa.005130, Cucsa.007810, Cucsa.008280, Cucsa.010630, Cucsa.010660, Cucsa.010830, Cucsa.010910, Cucsa.011050, Cucsa.011160, Cucsa.011260, Cucsa.011560, Cucsa.011590, Cucsa.011800, Cucsa.012610, Cucsa.012810, Cucsa.012830, Cucsa.012860, Cucsa.013010,
Cucsa.013990, Cucsa.016530, Cucsa.017530, Cucsa.017550, Cucsa.018260, Cucsa.018310, Cucsa.018830, Cucsa.019280, Cucsa.019590, Cucsa.021710, Cucsa.022400, Cucsa.022870, Cucsa.025130, Cucsa.025140, Cucsa.025170, Cucsa.025220, Cucsa.025270, Cucsa.025340, Cucsa.026460, Cucsa.027420, Cucsa.027470, Cucsa.029430, Cucsa.029530, Cucsa.029570, Cucsa.029920,
Cucsa.031230, Cucsa.031250, Cucsa.031270, Cucsa.031380, Cucsa.031740, Cucsa.031830, Cucsa.031860, Cucsa.032000, Cucsa.032020, Cucsa.032070, Cucsa.032150, Cucsa.032320, Cucsa.032330, Cucsa.032750, Cucsa.032770, Cucsa.033670, Cucsa.034460, Cucsa.034540, Cucsa.034620, Cucsa.034660, Cucsa.034830, Cucsa.036090, Cucsa.037050, Cucsa.038520, Cucsa.038530,
Cucsa.038760, Cucsa.040390, Cucsa.040640, Cucsa.040670, Cucsa.041660, Cucsa.041670, Cucsa.042320, Cucsa.042370, Cucsa.043280, Cucsa.043410, Cucsa.043540, Cucsa.043650, Cucsa.043940, Cucsa.044430, Cucsa.044440, Cucsa.044450, Cucsa.044550, Cucsa.044600, Cucsa.044650, Cucsa.045150, Cucsa.045200, Cucsa.045240, Cucsa.045380, Cucsa.045420, Cucsa.045560,
Cucsa.045660, Cucsa.045860, Cucsa.045870, Cucsa.046040, Cucsa.046070, Cucsa.046190, Cucsa.046250, Cucsa.046510, Cucsa.046520, Cucsa.046820, Cucsa.046940, Cucsa.046960, Cucsa.046980, Cucsa.047010, Cucsa.047020, Cucsa.047070, Cucsa.047090, Cucsa.047180, Cucsa.047480, Cucsa.047500, Cucsa.047580, Cucsa.047640, Cucsa.047670, Cucsa.047720.1, Cucsa.047740,
Cucsa.047850, Cucsa.048100, Cucsa.048110, Cucsa.048430, Cucsa.049550, Cucsa.049840, Cucsa.050080, Cucsa.052790, Cucsa.053490, Cucsa.053560, Cucsa.053570, Cucsa.053630, Cucsa.053640, Cucsa.054180, Cucsa.054620, Cucsa.055100, Cucsa.055320, Cucsa.055380, Cucsa.056000, Cucsa.056030, Cucsa.056520, Cucsa.057960, Cucsa.058190, Cucsa.058250, Cucsa.058410,
Cucsa.058450, Cucsa.058570, Cucsa.059630, Cucsa.059760, Cucsa.059770, Cucsa.060070, Cucsa.062330, Cucsa.065310, Cucsa.065440, Cucsa.065600, Cucsa.065640, Cucsa.065860, Cucsa.065890, Cucsa.065970, Cucsa.066200, Cucsa.066780, Cucsa.066790, Cucsa.066830, Cucsa.066920, Cucsa.067180, Cucsa.067300, Cucsa.067590, Cucsa.067620, Cucsa.067640, Cucsa.068340,
Cucsa.070850, Cucsa.072690, Cucsa.072920, Cucsa.072930, Cucsa.073110, Cucsa.073280, Cucsa.074350, Cucsa.074670, Cucsa.074830, Cucsa.075450, Cucsa.075550, Cucsa.075580, Cucsa.075800, Cucsa.075810, Cucsa.075910, Cucsa.076460, Cucsa.077060, Cucsa.077140, Cucsa.077400, Cucsa.077490, Cucsa.078140, Cucsa.078170, Cucsa.078230, Cucsa.078290, Cucsa.078710,
Cucsa.078800, Cucsa.078840, Cucsa.078920, Cucsa.079010, Cucsa.079270, Cucsa.079620, Cucsa.079650, Cucsa.081280, Cucsa.082250, Cucsa.083080, Cucsa.083170, Cucsa.083570, Cucsa.083600, Cucsa.084460, Cucsa.084530, Cucsa.084540, Cucsa.084610, Cucsa.085510, Cucsa.085520, Cucsa.085790, Cucsa.085890, Cucsa.086090, Cucsa.086220, Cucsa.086370, Cucsa.086790,
Cucsa.086830, Cucsa.087040, Cucsa.087490, Cucsa.087560, Cucsa.087630, Cucsa.087680, Cucsa.087760, Cucsa.087960, Cucsa.088090, Cucsa.088360, Cucsa.088440, Cucsa.089340, Cucsa.089460, Cucsa.089650, Cucsa.089800, Cucsa.090110, Cucsa.090130, Cucsa.090290, Cucsa.090590, Cucsa.090720, Cucsa.090950, Cucsa.091110, Cucsa.091430, Cucsa.091550, Cucsa.091750,
Cucsa.091780, Cucsa.092340, Cucsa.092370, Cucsa.093360, Cucsa.093370, Cucsa.093430.1, Cucsa.093660, Cucsa.093680, Cucsa.093690, Cucsa.094180, Cucsa.094440, Cucsa.094720, Cucsa.094960, Cucsa.095450, Cucsa.095510, Cucsa.095680, Cucsa.095690, Cucsa.095930, Cucsa.096550, Cucsa.096580, Cucsa.096640, Cucsa.096710, Cucsa.096750, Cucsa.096900, Cucsa.096950,
Cucsa.097200, Cucsa.097410, Cucsa.097420, Cucsa.097770, Cucsa.097780, Cucsa.098130, Cucsa.098270, Cucsa.098490, Cucsa.098580, Cucsa.098640, Cucsa.099270, Cucsa.099680, Cucsa.099860, Cucsa.100130, Cucsa.100180, Cucsa.100310, Cucsa.100470, Cucsa.100860, Cucsa.100870, Cucsa.100940, Cucsa.101400, Cucsa.101440, Cucsa.101450, Cucsa.101720, Cucsa.101860,
Cucsa.102070, Cucsa.102120, Cucsa.102260, Cucsa.102320, Cucsa.102630, Cucsa.102920, Cucsa.103000, Cucsa.103220, Cucsa.103340, Cucsa.103510, Cucsa.103760, Cucsa.103860, Cucsa.104000, Cucsa.104100, Cucsa.104190, Cucsa.104250, Cucsa.104620, Cucsa.104630, Cucsa.104750, Cucsa.104900, Cucsa.105300, Cucsa.105320, Cucsa.105580, Cucsa.105930, Cucsa.106170,
Cucsa.106390, Cucsa.106540, Cucsa.106550, Cucsa.106700, Cucsa.106880, Cucsa.107190, Cucsa.107210, Cucsa.107370, Cucsa.107620, Cucsa.107730, Cucsa.108110, Cucsa.108180, Cucsa.108510, Cucsa.109230, Cucsa.109250, Cucsa.109420, Cucsa.109460, Cucsa.109470, Cucsa.109550, Cucsa.109680, Cucsa.109870, Cucsa.109960, Cucsa.111170, Cucsa.111430, Cucsa.111500,
Cucsa.111560, Cucsa.111710, Cucsa.111820, Cucsa.112040, Cucsa.112300, Cucsa.112430, Cucsa.112600, Cucsa.112610, Cucsa.112700, Cucsa.112720, Cucsa.112800, Cucsa.112870, Cucsa.112890, Cucsa.112960, Cucsa.112970, Cucsa.113070, Cucsa.113100, Cucsa.113120, Cucsa.113300, Cucsa.113630, Cucsa.113690, Cucsa.114840, Cucsa.115480, Cucsa.115890, Cucsa.115900,
Cucsa.116120, Cucsa.116250, Cucsa.116390, Cucsa.116580, Cucsa.116980, Cucsa.116990, Cucsa.117360, Cucsa.117880, Cucsa.118240, Cucsa.118420, Cucsa.118720, Cucsa.118800, Cucsa.118920, Cucsa.118930, Cucsa.118940, Cucsa.118980, Cucsa.119080, Cucsa.119510, Cucsa.119670, Cucsa.119700, Cucsa.119930, Cucsa.120310, Cucsa.120370, Cucsa.120450, Cucsa.120560,
Cucsa.122260, Cucsa.122300, Cucsa.122660, Cucsa.122740, Cucsa.123010, Cucsa.123110, Cucsa.123170, Cucsa.123290, Cucsa.123340, Cucsa.123350, Cucsa.123400, Cucsa.123500, Cucsa.123690, Cucsa.123720, Cucsa.124040, Cucsa.124280, Cucsa.124310, Cucsa.124350, Cucsa.124510, Cucsa.124780, Cucsa.125030, Cucsa.125070, Cucsa.125410, Cucsa.125760, Cucsa.126030,
Cucsa.126050, Cucsa.126070, Cucsa.126080, Cucsa.126090, Cucsa.126100, Cucsa.126110, Cucsa.126120, Cucsa.126720, Cucsa.126760, Cucsa.127000, Cucsa.127120, Cucsa.127370, Cucsa.127470, Cucsa.127830, Cucsa.127970, Cucsa.128330, Cucsa.128350, Cucsa.129010, Cucsa.129040, Cucsa.129760, Cucsa.130170, Cucsa.130260, Cucsa.130270, Cucsa.130360, Cucsa.130480,
Cucsa.130530, Cucsa.130600, Cucsa.131940, Cucsa.132080, Cucsa.132200, Cucsa.132320, Cucsa.132720, Cucsa.132740, Cucsa.132760, Cucsa.133130, Cucsa.133140, Cucsa.133150, Cucsa.133190, Cucsa.134700, Cucsa.135530, Cucsa.135700, Cucsa.135930, Cucsa.136120, Cucsa.136140, Cucsa.136170, Cucsa.136440, Cucsa.136530, Cucsa.136620, Cucsa.137620, Cucsa.137730,
Cucsa.138900, Cucsa.139050, Cucsa.139140, Cucsa.139280, Cucsa.139310, Cucsa.139340, Cucsa.139400, Cucsa.139440, Cucsa.139640, Cucsa.140650, Cucsa.140670, Cucsa.140680, Cucsa.141560, Cucsa.141800, Cucsa.141810, Cucsa.141840, Cucsa.141950, Cucsa.142120, Cucsa.142300, Cucsa.142390, Cucsa.142450, Cucsa.142730, Cucsa.143910, Cucsa.144260, Cucsa.145080,
Cucsa.147600, Cucsa.147670, Cucsa.147680, Cucsa.147760, Cucsa.147780, Cucsa.147800, Cucsa.147980, Cucsa.148100, Cucsa.148190, Cucsa.148200, Cucsa.148240, Cucsa.148280, Cucsa.148460, Cucsa.148670, Cucsa.148840, Cucsa.149490, Cucsa.149510, Cucsa.150010, Cucsa.150250, Cucsa.151640, Cucsa.151860, Cucsa.151870, Cucsa.152170, Cucsa.152920, Cucsa.152940,
Cucsa.152950, Cucsa.153010, Cucsa.153280, Cucsa.153290, Cucsa.153480, Cucsa.153490, Cucsa.153630, Cucsa.154270, Cucsa.154490, Cucsa.154980, Cucsa.155330, Cucsa.157070, Cucsa.157220, Cucsa.158050, Cucsa.158060, Cucsa.158140, Cucsa.158220, Cucsa.158320, Cucsa.158350, Cucsa.158890, Cucsa.158900, Cucsa.158930, Cucsa.158970, Cucsa.159020, Cucsa.159380,
Cucsa.159640, Cucsa.159790, Cucsa.159960, Cucsa.160040, Cucsa.160120, Cucsa.160130, Cucsa.160180, Cucsa.160240, Cucsa.160260, Cucsa.160270, Cucsa.160450, Cucsa.160730, Cucsa.160880, Cucsa.160930, Cucsa.160950, Cucsa.161310, Cucsa.161350, Cucsa.161360, Cucsa.161520, Cucsa.161700, Cucsa.161760, Cucsa.161840, Cucsa.161990, Cucsa.162070, Cucsa.162080,
Cucsa.162290, Cucsa.162450, Cucsa.162640, Cucsa.162790, Cucsa.162840, Cucsa.162880, Cucsa.163770, Cucsa.163790, Cucsa.164780, Cucsa.165020, Cucsa.165270, Cucsa.165470, Cucsa.165480, Cucsa.165980, Cucsa.166200, Cucsa.166220, Cucsa.166730, Cucsa.166750, Cucsa.166780, Cucsa.167070, Cucsa.167170, Cucsa.167180, Cucsa.167400, Cucsa.167440, Cucsa.167450,
Cucsa.168310, Cucsa.168340, Cucsa.168370, Cucsa.169010, Cucsa.169100, Cucsa.169110, Cucsa.169440, Cucsa.169460, Cucsa.169580, Cucsa.170760, Cucsa.170840, Cucsa.172120, Cucsa.172230, Cucsa.172470, Cucsa.173410, Cucsa.174360, Cucsa.174470, Cucsa.174560, Cucsa.175250, Cucsa.175300, Cucsa.175570, Cucsa.175660, Cucsa.175790, Cucsa.175880, Cucsa.175900,
Cucsa.176140, Cucsa.176240, Cucsa.176260, Cucsa.176380, Cucsa.176480, Cucsa.176680, Cucsa.176780, Cucsa.177220, Cucsa.177490, Cucsa.178140, Cucsa.178340, Cucsa.178400, Cucsa.178580, Cucsa.178600, Cucsa.178970, Cucsa.179670, Cucsa.179720, Cucsa.180100, Cucsa.180720, Cucsa.181450, Cucsa.181840, Cucsa.181970, Cucsa.182200, Cucsa.183650, Cucsa.184420,
Cucsa.184490, Cucsa.184680, Cucsa.184770, Cucsa.184820, Cucsa.184980, Cucsa.185220, Cucsa.185230, Cucsa.185300, Cucsa.185420, Cucsa.185450, Cucsa.185500, Cucsa.185520, Cucsa.185580, Cucsa.185600, Cucsa.185790, Cucsa.187010, Cucsa.188190, Cucsa.189410, Cucsa.189550, Cucsa.191610, Cucsa.192360, Cucsa.192390, Cucsa.192740, Cucsa.193400, Cucsa.193660,
Cucsa.193930, Cucsa.193940, Cucsa.193950, Cucsa.195210, Cucsa.195750, Cucsa.196280, Cucsa.196550, Cucsa.197140, Cucsa.197740, Cucsa.197780, Cucsa.197910, Cucsa.198160, Cucsa.198310, Cucsa.198370, Cucsa.198980, Cucsa.199030, Cucsa.199070, Cucsa.200220, Cucsa.200260, Cucsa.201240, Cucsa.201280, Cucsa.201340, Cucsa.201350, Cucsa.201380, Cucsa.201900,
Cucsa.202320, Cucsa.202560, Cucsa.205230, Cucsa.205240, Cucsa.205250, Cucsa.205350, Cucsa.205610, Cucsa.205710, Cucsa.207420, Cucsa.207430, Cucsa.207620, Cucsa.207700, Cucsa.208130, Cucsa.209570, Cucsa.212560, Cucsa.212730, Cucsa.212830, Cucsa.213030, Cucsa.213110, Cucsa.213520, Cucsa.213620, Cucsa.213840, Cucsa.217830, Cucsa.218310, Cucsa.218520,
Cucsa.218560, Cucsa.218780, Cucsa.218800, Cucsa.219200, Cucsa.219590, Cucsa.219720, Cucsa.219730, Cucsa.219870, Cucsa.219910, Cucsa.219990, Cucsa.220000, Cucsa.220280, Cucsa.220360, Cucsa.228040, Cucsa.228210, Cucsa.228460, Cucsa.228810, Cucsa.231590, Cucsa.231880, Cucsa.231990, Cucsa.232210, Cucsa.232370, Cucsa.232490, Cucsa.232530, Cucsa.232610,
Cucsa.232660, Cucsa.232940, Cucsa.234100, Cucsa.234140, Cucsa.234320, Cucsa.234830, Cucsa.235740, Cucsa.236160, Cucsa.236520, Cucsa.237070, Cucsa.237240, Cucsa.237910, Cucsa.237980, Cucsa.237990, Cucsa.238240, Cucsa.238330, Cucsa.238370, Cucsa.238560, Cucsa.239540, Cucsa.239690, Cucsa.240390, Cucsa.240520, Cucsa.241010, Cucsa.241080, Cucsa.241190,
Cucsa.241620, Cucsa.241760, Cucsa.242100, Cucsa.242110, Cucsa.242560, Cucsa.242590, Cucsa.242670, Cucsa.242740, Cucsa.242810, Cucsa.242910, Cucsa.244250, Cucsa.244430, Cucsa.244460, Cucsa.244600, Cucsa.245400, Cucsa.245670, Cucsa.247080, Cucsa.247770, Cucsa.248380, Cucsa.248450, Cucsa.248470, Cucsa.248960, Cucsa.248980, Cucsa.249050, Cucsa.249320,
Cucsa.249380, Cucsa.249660, Cucsa.249880, Cucsa.250120, Cucsa.250160, Cucsa.250460, Cucsa.250470, Cucsa.250520, Cucsa.250560, Cucsa.250590, Cucsa.250620, Cucsa.250880, Cucsa.250960, Cucsa.251040, Cucsa.251250, Cucsa.251570, Cucsa.251640, Cucsa.251760, Cucsa.251830, Cucsa.252890, Cucsa.252990, Cucsa.253090, Cucsa.253100, Cucsa.253720, Cucsa.253840,
Cucsa.254000, Cucsa.254170, Cucsa.254360, Cucsa.254370, Cucsa.254390, Cucsa.254700, Cucsa.254730, Cucsa.255140, Cucsa.255390, Cucsa.255400, Cucsa.255450, Cucsa.255680, Cucsa.255730, Cucsa.255850, Cucsa.255910, Cucsa.255970, Cucsa.256020, Cucsa.256160, Cucsa.256640, Cucsa.256980, Cucsa.257050, Cucsa.257410, Cucsa.257990, Cucsa.258160, Cucsa.258220,
Cucsa.258250, Cucsa.258370, Cucsa.258380, Cucsa.258430, Cucsa.258540, Cucsa.258810, Cucsa.258830, Cucsa.258840, Cucsa.258900, Cucsa.258990, Cucsa.259160, Cucsa.259210, Cucsa.259390, Cucsa.259470, Cucsa.259610, Cucsa.259620, Cucsa.259690, Cucsa.259800, Cucsa.259860, Cucsa.259870, Cucsa.259940, Cucsa.260120, Cucsa.260330, Cucsa.260700, Cucsa.261210,
Cucsa.264000, Cucsa.264070, Cucsa.264100, Cucsa.265670, Cucsa.265720, Cucsa.266100, Cucsa.266140, Cucsa.266300, Cucsa.266760, Cucsa.267030, Cucsa.267240, Cucsa.268960, Cucsa.268970, Cucsa.268980, Cucsa.271100, Cucsa.271330, Cucsa.271630, Cucsa.271770, Cucsa.271870, Cucsa.272130, Cucsa.272250, Cucsa.272260, Cucsa.272340, Cucsa.272350, Cucsa.272390,
Cucsa.272400, Cucsa.273460, Cucsa.273570, Cucsa.273710, Cucsa.273910, Cucsa.274760, Cucsa.275200, Cucsa.275470, Cucsa.275530, Cucsa.278220, Cucsa.278460, Cucsa.278470, Cucsa.278500, Cucsa.278530, Cucsa.279470, Cucsa.280400, Cucsa.280420, Cucsa.280470, Cucsa.280610, Cucsa.280630, Cucsa.280970, Cucsa.281460, Cucsa.281570, Cucsa.281920, Cucsa.282560,
Cucsa.282900, Cucsa.283060, Cucsa.283070, Cucsa.283250, Cucsa.283450, Cucsa.283460, Cucsa.283630, Cucsa.283750, Cucsa.283790, Cucsa.284120, Cucsa.284140, Cucsa.284170, Cucsa.284480, Cucsa.284550, Cucsa.284590, Cucsa.284610, Cucsa.284640, Cucsa.284680, Cucsa.284770, Cucsa.284850, Cucsa.285110, Cucsa.285140, Cucsa.285320, Cucsa.285330, Cucsa.285360,
Cucsa.285370, Cucsa.285500, Cucsa.285530, Cucsa.285580, Cucsa.285700, Cucsa.285810, Cucsa.285960, Cucsa.286230, Cucsa.286360, Cucsa.286390, Cucsa.286620, Cucsa.288710, Cucsa.288880, Cucsa.289240, Cucsa.291280, Cucsa.292690, Cucsa.293470, Cucsa.295100, Cucsa.299470, Cucsa.299740, Cucsa.300820, Cucsa.301790, Cucsa.301820, Cucsa.302010, Cucsa.302030,
Cucsa.302610, Cucsa.302630, Cucsa.302690, Cucsa.302740, Cucsa.302980, Cucsa.303580, Cucsa.303700, Cucsa.303720, Cucsa.303840, Cucsa.303880, Cucsa.304190, Cucsa.305150, Cucsa.305400, Cucsa.306490, Cucsa.306530, Cucsa.306600, Cucsa.306650, Cucsa.307100, Cucsa.307200, Cucsa.307250, Cucsa.307820.2, Cucsa.307830, Cucsa.308270, Cucsa.308460, Cucsa.308480,
Cucsa.308550, Cucsa.308720, Cucsa.310150, Cucsa.310330, Cucsa.310530, Cucsa.310680, Cucsa.311010, Cucsa.311080, Cucsa.311140, Cucsa.311150, Cucsa.311170, Cucsa.311370, Cucsa.311620, Cucsa.311650, Cucsa.311660, Cucsa.312170, Cucsa.312180, Cucsa.312190, Cucsa.312210, Cucsa.312310, Cucsa.312430, Cucsa.312560, Cucsa.312590, Cucsa.312620, Cucsa.312830,
Cucsa.312870, Cucsa.312950, Cucsa.313020, Cucsa.313180, Cucsa.313350, Cucsa.313520, Cucsa.313530, Cucsa.313800, Cucsa.313810, Cucsa.313850, Cucsa.317340, Cucsa.317660, Cucsa.318530, Cucsa.318540, Cucsa.318900, Cucsa.319370, Cucsa.319680, Cucsa.320090, Cucsa.320300, Cucsa.320400, Cucsa.320970, Cucsa.321350, Cucsa.321580, Cucsa.321700, Cucsa.321860,
Cucsa.322010, Cucsa.322160, Cucsa.322370, Cucsa.322670, Cucsa.323010, Cucsa.324200, Cucsa.325870, Cucsa.325890, Cucsa.325970, Cucsa.326070, Cucsa.326130, Cucsa.327630, Cucsa.328030, Cucsa.331890, Cucsa.332380, Cucsa.334140, Cucsa.334760, Cucsa.335550, Cucsa.336890, Cucsa.336940, Cucsa.336950, Cucsa.336970, Cucsa.337090, Cucsa.337300, Cucsa.337690,
Cucsa.338030, Cucsa.338240, Cucsa.338480, Cucsa.338660, Cucsa.338750, Cucsa.338950, Cucsa.338990, Cucsa.339040, Cucsa.339090, Cucsa.339120, Cucsa.339310, Cucsa.339330, Cucsa.339380, Cucsa.339530, Cucsa.339550.1, Cucsa.339580, Cucsa.339670, Cucsa.339890, Cucsa.339900, Cucsa.340160, Cucsa.340400, Cucsa.340500, Cucsa.340630, Cucsa.340830, Cucsa.341050,
Cucsa.341140, Cucsa.341190, Cucsa.341290, Cucsa.341300, Cucsa.341330, Cucsa.341480, Cucsa.341590, Cucsa.342060, Cucsa.342130, Cucsa.342280, Cucsa.342430, Cucsa.342490, Cucsa.342820, Cucsa.342850, Cucsa.342870, Cucsa.342880, Cucsa.342910, Cucsa.342970, Cucsa.342980, Cucsa.343100, Cucsa.343220, Cucsa.343230, Cucsa.343480, Cucsa.344710, Cucsa.346310,
Cucsa.349480, Cucsa.350670, Cucsa.350680, Cucsa.350690, Cucsa.350800, Cucsa.350810, Cucsa.350840, Cucsa.350960, Cucsa.351000, Cucsa.352540, Cucsa.352550, Cucsa.352590, Cucsa.352690, Cucsa.352810, Cucsa.352930, Cucsa.352990, Cucsa.353050, Cucsa.353070, Cucsa.353310, Cucsa.353810, Cucsa.353860, Cucsa.353890, Cucsa.355930, Cucsa.356040, Cucsa.356130,
Cucsa.356500, Cucsa.356710, Cucsa.356770, Cucsa.356970, Cucsa.357290, Cucsa.359100, Cucsa.359390, Cucsa.359680, Cucsa.359700, Cucsa.360260, Cucsa.360340, Cucsa.360460, Cucsa.360490, Cucsa.360500, Cucsa.360700, Cucsa.360720, Cucsa.361080, Cucsa.361130, Cucsa.362530, Cucsa.362690, Cucsa.363100, Cucsa.363460, Cucsa.363710, Cucsa.363830, Cucsa.363850,
Cucsa.364040, Cucsa.364340, Cucsa.364530, Cucsa.364610, Cucsa.364800, Cucsa.364900, Cucsa.365270, Cucsa.365350, Cucsa.365420, Cucsa.365450, Cucsa.365680, Cucsa.366730, Cucsa.366910, Cucsa.367140, Cucsa.367250, Cucsa.367300, Cucsa.368360, Cucsa.368610, Cucsa.368650, Cucsa.369450, Cucsa.370420, Cucsa.370470, Cucsa.370510, Cucsa.371610, Cucsa.373490,
Cucsa.374380, Cucsa.374650, Cucsa.374720, Cucsa.374730, Cucsa.374750, Cucsa.374760, Cucsa.375190, Cucsa.375220, Cucsa.377740, Cucsa.378390, Cucsa.378420, Cucsa.378730, Cucsa.378880, Cucsa.379730, Cucsa.379820, Cucsa.379870, Cucsa.381840, Cucsa.381880, Cucsa.382120, Cucsa.382130, Cucsa.383110, Cucsa.383620, Cucsa.383690, Cucsa.383890, Cucsa.384760,
Cucsa.384920, Cucsa.384990, Cucsa.385050, Cucsa.385090, Cucsa.385160, Cucsa.385430, Cucsa.385510, Cucsa.385610, Cucsa.385740, Cucsa.386710, Cucsa.386770, Cucsa.386830, Cucsa.387730, Cucsa.387830, Cucsa.388240, Cucsa.388470, Cucsa.388540, Cucsa.391620, Cucsa.391740, Cucsa.391870, Cucsa.392410, Cucsa.392780, Cucsa.394020, Cucsa.394110, Cucsa.394180,
Cucsa.394320, Cucsa.394430, Cucsa.394720, Cucsa.395030, Cucsa.395110, Cucsa.395300, Cucsa.395350, Cucsa.395500, Cucsa.395530, Cucsa.395630, Cucsa.395640, Cucsa.396090, Cucsa.396120, Cucsa.397260, Cucsa.397340, Cucsa.397600, Cucsa.397640, Cucsa.397710, Cucsa.397860, Cucsa.397890, Cucsa.398050, Cucsa.398170, Cucsa.398210, Cucsa.398340, Cucsa.399980
